Glycerol degradation via glycerol kinase pathway in Chitinophaga caeni

Class: Polyol metabolism. Proteins placed by automatic annotation (unreviewed entries).

Sub-pathway: sn-glycerol 3-phosphate from glycerol
Step 1 of 1: glycerol kinase (EC 2.7.1.30). Genes: glpK (COR50_09610, A0A291QTZ4), glpK (COR50_10080, A0A291QUG2)
  glycerol + ATP = sn-glycerol 3-phosphate + ADP + H(+) [RHEA:21644]
